Redox homeostasis > thiol-based redox regulation > thioredoxin activities > F-type thioredoxin
Eragrostis curvula, MapMan bin assignment (PLAZA 5.0)

Identifier: 10.4.3.1
Parent bin: Redox homeostasis > thiol-based redox regulation > thioredoxin activities

Genes assigned to this bin (2):
- EJB05_17996
- EJB05_17995
